AMP biosynthesis via de novo pathway in Spiroplasma diminutum CUAS-1

Class: Purine metabolism. Proteins placed by automatic annotation (unreviewed entries).

Sub-pathway: AMP from IMP
Step 1 of 2: adenylosuccinate synthase (EC 6.3.4.4). Genes: purA (SDIMI_v3c08370, S5M107)
  IMP + L-aspartate + GTP = N(6)-(1,2-dicarboxyethyl)-AMP + GDP + phosphate + 2 H(+) [RHEA:15753]
Step 2 of 2: adenylosuccinate lyase (EC 4.3.2.2). Genes: purB (SDIMI_v3c08360, S5MKN6)
  N(6)-(1,2-dicarboxyethyl)-AMP = fumarate + AMP [RHEA:16853]
  (2S)-2-[5-amino-1-(5-phospho-beta-D-ribosyl)imidazole-4-carboxamido]succinate = 5-amino-1-(5-phospho-beta-D-ribosyl)imidazole-4-carboxamide + fumarate [RHEA:23920]
